Organism: Eutrema salsugineum
Source: EsalsugineumCyc enzyme list, placed on PMN pathways by enzyme name (computationally predicted pathway/genome database)

Reaction steps:
1. lauroyl-CoA + H2O => H+ + laurate + coenzyme A (EC 3.1.2.2)
   no enzyme is linked to this step in the database
2. laurate + NADPH + dioxygen + H+ => 7-hydroxylaurate + NADP+ + H2O (EC 1.14.13.206)
   enzyme: laurate 7-monooxygenase, encoded by THHALV10007395M.G
3. coenzyme A + 7-hydroxylaurate + ATP => 7-hydroxylauroyl-CoA + diphosphate + AMP (EC 6.2.1.3)
   no enzyme is linked to this step in the database
4. 7-hydroxylauroyl-CoA + 3 malonyl-CoA + 2 H+ => 2-(8-hydroxy-2-oxotridecyl)-6-oxopyran-4-olate + 3 CO2 + 4 coenzyme A
   enzyme: tetraketide alpha-pyrone synthase, encoded by THHALV10028565M.G, THHALV10025417M.G, THHALV10007831M.G
5. 2-(8-hydroxy-2-oxotridecyl)-6-oxopyran-4-olate + NADPH + H+ => 2-(2,8-dihydroxytridecyl)-6-oxopyran-4-olate + NADP+ (EC 1.1.1)
   enzyme: tetraketide alpha-pyrone reductase, encoded by THHALV10025703M.G, THHALV10000650M.G, THHALV10018881M.G
6. 7-hydroxylauroyl-CoA + 2 NADPH + 2 H+ => dodecane-1,7-diol + coenzyme A + 2 NADP+ (EC 1.2.1.84)
   no enzyme is linked to this step in the database
   follows step 3
7. stearoyl-CoA + H2O => H+ + stearate + coenzyme A (EC 3.1.2.2)
   no enzyme is linked to this step in the database
8. stearate + dioxygen + a reduced [NADPH-hemoprotein reductase] => 18-hydroxystearate + an oxidized [NADPH-hemoprotein reductase] + H2O (EC 1.14.14.80)
   no enzyme is linked to this step in the database
9. 18-hydroxystearate + coenzyme A + ATP => 18-hydroxystearoyl-CoA + diphosphate + AMP (EC 6.2.1.3)
   no enzyme is linked to this step in the database
10. 18-hydroxystearoyl-CoA + 2 NADPH + 2 H+ => 1,18-octadecane-diol + coenzyme A + 2 NADP+ (EC 1.2.1.84)
   no enzyme is linked to this step in the database
11. oleoyl-CoA + H2O => H+ + oleate + coenzyme A (EC 3.1.2.2)
   no enzyme is linked to this step in the database
12. oleate + dioxygen + a reduced [NADPH-hemoprotein reductase] => 18-hydroxyoleate + an oxidized [NADPH-hemoprotein reductase] + H2O (EC 1.14.14.80)
   no enzyme is linked to this step in the database
13. 18-hydroxyoleate + coenzyme A + ATP => 18-hydroxyoleoyl-CoA + diphosphate + AMP (EC 6.2.1.3)
   no enzyme is linked to this step in the database
14. 18-hydroxyoleoyl-CoA + 2 NADPH + 2 H+ => (9Z)-octadec-9-ene-1,18-diol + coenzyme A + 2 NADP+ (EC 1.2.1.84)
   no enzyme is linked to this step in the database
15. palmitoyl-CoA + H2O => H+ + palmitate + coenzyme A (EC 3.1.2.2)
   enzyme: palmitoyl-CoA thioesterase, encoded by THHALV10007689M.G, THHALV10016640M.G, THHALV10010527M.G, THHALV10029128M.G, THHALV10028731M.G, THHALV10004228M.G, THHALV10017006M.G
16. palmitate + dioxygen + a reduced [NADPH-hemoprotein reductase] => 16-hydroxypalmitate + an oxidized [NADPH-hemoprotein reductase] + H2O (EC 1.14.14.80)
   no enzyme is linked to this step in the database
17. 16-hydroxypalmitate + coenzyme A + ATP => 16-hydroxypalmitoyl-CoA + diphosphate + AMP (EC 6.2.1.3)
   no enzyme is linked to this step in the database
18. 16-hydroxypalmitoyl-CoA + 2 NADPH + 2 H+ => 1,16-hexadecane-diol + coenzyme A + 2 NADP+ (EC 1.2.1.84)
   no enzyme is linked to this step in the database

Genes (14): THHALV10007395M.G, THHALV10028565M.G, THHALV10025417M.G, THHALV10007831M.G, THHALV10025703M.G, THHALV10000650M.G, THHALV10018881M.G, THHALV10007689M.G, THHALV10016640M.G, THHALV10010527M.G, THHALV10029128M.G, THHALV10028731M.G, THHALV10004228M.G, THHALV10017006M.G

Pathway name: sporopollenin precursors biosynthesis

Identifier: PWY-6733
Synonyms: sporopollenin monomer biosynthesis
Pathway class: Metabolic Clusters; Plant Cell Structures
Evidence in the reference record: experimental
References: PMID 21193572

Summary (from the reference record of this pathway):
Sporopollenin is a complex polymer that constitutes the outer (exine) layer of spores and pollen wall. The sporopollenin polymer confers on the exine physical strength, chemical inertness and elasticity. The chemical composition of sporopollenin remains poorly characterized due to its extreme resistance to chemical and biological degradations. However limited data indicates the presence of aliphatic polyhydroxy compounds and phenolic hydroxyl groups [PMID 14713155]. Several genes and their encoded enzymes involved in sporopollenin biosynthesis have been identified in the recent years [PMID 21193572, 19700560, 21193570, 17496121, 19218397]. The genetic and biochemical data further suggest that sporopollenin components include hydroxylated fatty acids and their derived tetraketide α-pyrones. The sporopollenin components are presumably coupled with ester and ether linkages. Nonetheless, the exact chemical nature of the sporopollenin polymer and its components still remains to be elucidated. For example, although in vitro enzyme characterization supports the presence of tetraketide α-pyrones but their occurrence in Arabidopsis has not been reported. CYP704B1, CYP703A2, ACOS5, PKSA, PKSB, TKPR1 and TKPR2 are tightly co-expressed.
